CDP-diacylglycerol degradation in Caballeronia mineralivorans PML1(12)

Class: Phospholipid metabolism. Proteins placed by automatic annotation (unreviewed entries).

Sub-pathway: phosphatidate from CDP-diacylglycerol
Step 1 of 1: CDP-diacylglycerol diphosphatase (EC 3.6.1.26). Genes: EOS_07185 (A0A0J1D2H6)
  a CDP-1,2-diacyl-sn-glycerol + H2O = a 1,2-diacyl-sn-glycero-3-phosphate + CMP + 2 H(+) [RHEA:15221]
